Pathway: Pyruvate metabolism - Burkholderia cepacia DDS 7H-2
KEGG pathway bced00620
Organism: Burkholderia cepacia DDS 7H-2 (Prokaryotes > Bacteria > Betaproteobacteria > Burkholderia)
Derived from the reference map by orthology, which does not show that the pathway is active here.
Class: Metabolism > Carbohydrate metabolism

Pyruvate oxidation, pyruvate => acetyl-CoA (module M00307, complete in this genome):
Step 1: Pyruvate + Thiamin diphosphate => 2-(alpha-Hydroxyethyl)thiamine diphosphate. Pyruvate + Thiamin diphosphate <=> 2-(alpha-Hydroxyethyl)thiamine diphosphate + CO2 (R00014, EC 1.2.4.1). Catalysed by pyruvate dehydrogenase E1 component: aceE (DM42_2951), aceE (DM42_6058), aceE (DM42_6436).
Step 2: 2-(alpha-Hydroxyethyl)thiamine diphosphate + Enzyme N6-(lipoyl)lysine <=> [Dihydrolipoyllysine-residue acetyltransferase] S-acetyldihydrolipoyllysine + Thiamin diphosphate (R03270, EC 1.2.4.1). Catalysed by pyruvate dehydrogenase E1 component: aceE.
Step 3: [Dihydrolipoyllysine-residue acetyltransferase] S-acetyldihydrolipoyllysine <=> Acetyl-CoA + Enzyme N6-(dihydrolipoyl)lysine. Acetyl-CoA + Enzyme N6-(dihydrolipoyl)lysine <=> CoA + [Dihydrolipoyllysine-residue acetyltransferase] S-acetyldihydrolipoyllysine (R02569, EC 2.3.1.12). Catalysed by pyruvate dehydrogenase E2 component (dihydrolipoyllysine-residue acetyltransferase): aceF (DM42_2952), acoC (DM42_3263).
Alternative to steps 1-3: Pyruvate => Acetyl-CoA. Pyruvate + CoA + NAD+ <=> Acetyl-CoA + CO2 + NADH + H+ (R00209, EC 1.2.1.104). Catalysed by pyruvate dehydrogenase E1 component: aceE; dihydrolipoyl dehydrogenase: lpdA (DM42_187), lpdA (DM42_2953), lpdA (DM42_476); pyruvate dehydrogenase E2 component (dihydrolipoyllysine-residue acetyltransferase): aceF, acoC.
Step 4: Enzyme N6-(dihydrolipoyl)lysine <=> Enzyme N6-(lipoyl)lysine. Enzyme N6-(dihydrolipoyl)lysine + NAD+ <=> Enzyme N6-(lipoyl)lysine + NADH + H+ (R07618, EC 1.8.1.4). Catalysed by dihydrolipoyl dehydrogenase: lpdA.

Phosphate acetyltransferase-acetate kinase pathway, acetyl-CoA => acetate (module M00579, complete in this genome):
Step 1: Acetyl-CoA <=> Acetyl phosphate. Acetyl-CoA + Orthophosphate <=> CoA + Acetyl phosphate (R00230, EC 2.3.1.8). Catalysed by phosphate acetyltransferase: pta (DM42_3910), DM42_4865.
Step 2: Acetyl phosphate <=> Acetate. ATP + Acetate <=> ADP + Acetyl phosphate (R00315, EC 2.7.2.1). Catalysed by acetate kinase: ackA (DM42_4870).

CAM (Crassulacean acid metabolism), dark (module M00168, complete in this genome):
Step 1: Phosphoenolpyruvate + CO2 => Oxaloacetate. Orthophosphate + Oxaloacetate <=> H2O + Phosphoenolpyruvate + CO2 (R00345, EC 4.1.1.31). Catalysed by phosphoenolpyruvate carboxylase: DM42_2647.
Step 2: Oxaloacetate <=> (S)-Malate. (S)-Malate + NAD+ <=> Oxaloacetate + NADH + H+ (R00342, EC 1.1.1.37). Catalysed by malate dehydrogenase: mdh (DM42_4121).

Further reactions:
(S)-Malate <=> Pyruvate + CO2. (S)-Malate + NADP+ <=> Pyruvate + CO2 + NADPH + H+ (R00216, EC 1.1.1.40). Catalysed by malate dehydrogenase (oxaloacetate-decarboxylating)(NADP+): DM42_1211, DM42_1511, DM42_4569.
Pyruvate <=> Phosphoenolpyruvate. ATP + Pyruvate + H2O <=> AMP + Phosphoenolpyruvate + Orthophosphate (R00199, EC 2.7.9.2). Catalysed by pyruvate, water dikinase: ppsA (DM42_3096), ppsA (DM42_4917).
Phosphoenolpyruvate => Pyruvate. ATP + Pyruvate <=> ADP + Phosphoenolpyruvate (R00200, EC 2.7.1.40). Catalysed by pyruvate kinase: pyk (DM42_2442).
Acetyl phosphate => Acetate. Acetyl phosphate + H2O <=> Acetate + Orthophosphate (R00317, EC 3.6.1.7). Catalysed by acylphosphatase: DM42_5250.
Acetate <=> Acetyl adenylate. ATP + Acetate <=> Diphosphate + Acetyl adenylate (R00316, EC 6.2.1.1). Catalysed by acetyl-CoA synthetase: acs (DM42_2875), DM42_404, acs (DM42_5616), DM42_5799, DM42_7191, DM42_7365.
Acetyl adenylate <=> Acetyl-CoA. Acetyl adenylate + CoA <=> AMP + Acetyl-CoA (R00236, EC 6.2.1.1). Catalysed by acetyl-CoA synthetase: acs, DM42_404, DM42_5799, DM42_7191, DM42_7365.
Acetyl-CoA => Acetoacetyl-CoA. 2 Acetyl-CoA <=> CoA + Acetoacetyl-CoA (R00238, EC 2.3.1.9). Catalysed by acetyl-CoA C-acetyltransferase: DM42_2298, DM42_3312, DM42_7297, DM42_7363.
Acetyl-CoA => (S)-Malate. (S)-Malate + CoA <=> Acetyl-CoA + H2O + Glyoxylate (R00472, EC 2.3.3.9). Catalysed by malate synthase: aceB (DM42_3047), glcB (DM42_5167).
Pyruvate => Acetate. Pyruvate + Ubiquinone + H2O <=> Acetate + Ubiquinol + CO2 (R03145, EC 1.2.5.1). Catalysed by pyruvate dehydrogenase (quinone): DM42_4765, DM42_7049.
Acetate <=> Acetyl-CoA. Succinyl-CoA + Acetate <=> Acetyl-CoA + Succinate (R10343, EC 2.8.3.18). Catalysed by succinyl-CoA:acetate CoA-transferase: DM42_3841.
Acetyl-CoA => Malonyl-CoA. ATP + Acetyl-CoA + HCO3- <=> ADP + Orthophosphate + Malonyl-CoA (R00742, EC 6.4.1.2). Catalysed by acetyl-CoA carboxylase, biotin carboxylase subunit: accC (DM42_1237), DM42_2133; acetyl-CoA carboxylase carboxyl transferase subunit alpha: accA (DM42_3011); acetyl-CoA carboxylase carboxyl transferase subunit beta: accD (DM42_4092); acetyl-CoA carboxylase biotin carboxyl carrier protein: accB (DM42_1236), DM42_2134.
Acetyl-CoA => alpha-Isopropylmalate. alpha-Isopropylmalate + CoA <=> Acetyl-CoA + 3-Methyl-2-oxobutanoic acid + H2O (R01213, EC 2.3.3.13). Catalysed by 2-isopropylmalate synthase: leuA (DM42_2257), leuA (DM42_2802), leuA (DM42_4969).
(R)-Lactate => Pyruvate. (R)-Lactate + 2 Ferricytochrome c <=> Pyruvate + 2 Ferrocytochrome c + 2 H+ (R00197, EC 1.1.2.4). Catalysed by D-lactate dehydrogenase (cytochrome): DM42_1104.
(R)-Lactate <=> Pyruvate. (R)-Lactate + NAD+ <=> Pyruvate + NADH + H+ (R00704, EC 1.1.1.28). Catalysed by D-lactate dehydrogenase: DM42_1004.
Phosphoenolpyruvate => Pyruvate. Nucleoside triphosphate + Pyruvate <=> NDP + Phosphoenolpyruvate (R02320, EC 2.7.1.40). Catalysed by pyruvate kinase: pyk.
Oxaloacetate <=> Phosphoenolpyruvate. GTP + Oxaloacetate <=> GDP + Phosphoenolpyruvate + CO2 (R00431, EC 4.1.1.32). Catalysed by phosphoenolpyruvate carboxykinase (GTP): DM42_6379.
Oxaloacetate <=> Phosphoenolpyruvate. ITP + Oxaloacetate <=> IDP + Phosphoenolpyruvate + CO2 (R00726, EC 4.1.1.32). Catalysed by phosphoenolpyruvate carboxykinase (GTP): DM42_6379.
(S)-Malate <=> Fumarate. (S)-Malate <=> Fumarate + H2O (R01082, EC 4.2.1.2). Catalysed by fumarate hydratase, class I: DM42_2872; fumarate hydratase, class II: fumC (DM42_737).
(S)-Malate <=> Oxaloacetate. (S)-Malate + FAD <=> Oxaloacetate + FADH2 (R01257, EC 1.1.5.4). Catalysed by malate dehydrogenase (quinone): mqo (DM42_4980).
(S)-Lactate => Pyruvate. (S)-Lactate + 2 Ferricytochrome c <=> Pyruvate + 2 Ferrocytochrome c + 2 H+ (R00196, EC 1.1.2.3). Catalysed by L-lactate dehydrogenase (cytochrome): DM42_3492, DM42_5714.
Ethanol <=> Acetaldehyde. Ethanol + NADP+ <=> Acetaldehyde + NADPH + H+ (R00746, EC 1.1.1.2). Catalysed by alcohol dehydrogenase (NADP+): DM42_1907.
Acetaldehyde <=> Acetyl-CoA. Acetaldehyde + CoA + NAD+ <=> Acetyl-CoA + NADH + H+ (R00228, EC 1.2.1.10). Catalysed by acetaldehyde/propanal dehydrogenase: DM42_4992, DM42_6344.
Acetaldehyde <=> Acetate. Acetaldehyde + NAD+ + H2O <=> Acetate + NADH + H+ (R00710, EC 1.2.1.3). Catalysed by aldehyde dehydrogenase (NAD+): DM42_2657, DM42_3430, DM42_5890, DM42_6612, DM42_6772, DM42_6890.
Acetaldehyde <=> Acetate. Acetaldehyde + NADP+ + H2O <=> Acetate + NADPH + H+ (R00711, EC 1.2.1.-). Catalysed by aldehyde dehydrogenase: acoD (DM42_1643).
Ethanol <=> Acetaldehyde. Ethanol + NAD+ <=> Acetaldehyde + NADH + H+ (R00754, EC 1.1.1.1). Catalysed by S-(hydroxymethyl)glutathione dehydrogenase / alcohol dehydrogenase: DM42_2465, DM42_664; alcohol dehydrogenase, propanol-preferring: DM42_3516, DM42_4877, DM42_6548.
(R)-S-Lactoylglutathione => (R)-Lactate. (R)-S-Lactoylglutathione + H2O <=> Glutathione + (R)-Lactate (R01736, EC 3.1.2.6). Catalysed by hydroxyacylglutathione hydrolase: DM42_1543, gloB (DM42_434).
(R)-Lactaldehyde <=> Methylglyoxal. (R)-Lactaldehyde + NAD+ <=> Methylglyoxal + NADH + H+ (R02527, EC 1.1.1.79). Catalysed by glyoxylate/hydroxypyruvate reductase: ghrA (DM42_2104), DM42_6879.
Methylglyoxal => (R)-Lactate. (R)-Lactate <=> Methylglyoxal + H2O (R09796, EC 4.2.1.130). Catalysed by D-lactate dehydratase / protein deglycase: hchA (DM42_5050).
(R)-S-Lactoylglutathione <=> Methylglyoxal. (R)-S-Lactoylglutathione <=> Glutathione + Methylglyoxal (R02530, EC 4.4.1.5). Catalysed by lactoylglutathione lyase: gloA (DM42_2366).
Ethanol <=> Acetaldehyde. Ethanol + 2 Ferricytochrome c <=> 2 Ferrocytochrome c + Acetaldehyde + 2 H+ (R05198, EC 1.1.2.8). Catalysed by alcohol dehydrogenase (cytochrome c): DM42_5620.

Other genes on the map:
ghrB (DM42_3459): glyoxylate/hydroxypyruvate reductase B [K00090; EC 1.1.1.79, 1.1.1.81, 1.1.1.215]
DM42_722: D-isomer specific 2-hydroxyacid dehydrogenase, NAD binding domain protein [K00090; EC 1.1.1.79, 1.1.1.81, 1.1.1.215]

Modules complete in this genome:
Phosphate acetyltransferase-acetate kinase pathway, acetyl-CoA => acetate (M00579)
CAM (Crassulacean acid metabolism), dark (M00168)
Pyruvate oxidation, pyruvate => acetyl-CoA (M00307)
